A KEGG organism pathway
Organism: Nocardia farcinica IFM 10152 (Prokaryotes > Bacteria > Actinomycetota > Nocardia)
Projected from a reference pathway through KEGG orthologs, so not all of it need apply to this organism.

[Reactions]
  Dolichyl phosphate D-mannose + [Protein]-L-serine <=> Dolichyl phosphate + G13027 (R07620, EC 2.4.1.109). Catalysed by dolichyl-phosphate-mannose-protein mannosyltransferase: NFA_49110.

Name of this pathway: Other types of O-glycan biosynthesis - Nocardia farcinica IFM 10152
KEGG pathway nfa00514
Class: Metabolism > Glycan biosynthesis and metabolism
